L-cysteine biosynthesis in Thermoanaerobacterium aotearoense SCUT27

Class: Amino-acid biosynthesis. Proteins placed by automatic annotation (unreviewed entries).

Sub-pathway: L-cysteine from L-serine
Step 1 of 2: serine O-acetyltransferase (EC 2.3.1.30). Genes: V518_1076 (W9EFZ4)
  L-serine + acetyl-CoA = O-acetyl-L-serine + CoA [RHEA:24560]
Step 2 of 2: cysteine synthase (EC 2.5.1.47). Genes: V518_0362 (W9EBP8)
  O-acetyl-L-serine + hydrogen sulfide = L-cysteine + acetate [RHEA:14829]
